One subsystem of AGORA2 Lachnospira multipara ATCC 19207, a genome-scale metabolic model of Lachnospira multipara ATCC 19207, version 2.01: 13 reactions and 11 genes.
Reactions are grouped by the subsystem they have in other AGORA2 strains.

1. 1-deoxy-D-xylulose 5-phosphate synthase, EC 4.1.3.37
   Glyceraldehyde 3-phosphate + proton + Pyruvate → Carbon dioxide + 1-deoxy-D-xylulose 5-phosphate  (cytoplasm)
   Genes: g.209041.CDS.669 or g.209041.CDS.660 or g.209041.CDS.274

2. 1-deoxy-D-xylulose reductoisomerase, reversible, EC 1.1.1.267
   1-deoxy-D-xylulose 5-phosphate + proton + Nicotinamide adenine dinucleotide phosphate - reduced ⇌ 2-C-methyl-D-erythritol 4-phosphate + Nicotinamide adenine dinucleotide phosphate  (cytoplasm)
   Genes: g.209041.CDS.1086

3. 2-C-methyl-D-erythritol 4-phosphate cytidylyltransferase, EC 2.7.7.60
   2-C-methyl-D-erythritol 4-phosphate + CTP + proton → 4-(cytidine 5-diphospho)-2-C-methyl-D-erythritol + Diphosphate  (cytoplasm)
   Genes: g.209041.CDS.2245

4. 4-(cytidine 5-diphospho)-2-C-methyl-D-erythritol kinase, EC 2.7.1.148
   4-(cytidine 5-diphospho)-2-C-methyl-D-erythritol + ATP → 2-phospho-4-(cytidine 5-diphospho)-2-C-methyl-D-erythritol + ADP + proton  (cytoplasm)
   Genes: g.209041.CDS.118

5. 2-C-methyl-D-erythritol 2,4-cyclodiphosphate synthase, EC 4.6.1.12
   2-phospho-4-(cytidine 5-diphospho)-2-C-methyl-D-erythritol → 2-C-methyl-D-erythritol 2,4-cyclodiphosphate + CMP  (cytoplasm)
   Genes: g.209041.CDS.2052

6. 2C-methyl-D-erythritol 2,4 cyclodiphosphate dehydratase, EC 1.17.7.1
   2-C-methyl-D-erythritol 2,4-cyclodiphosphate + Nicotinamide adenine dinucleotide - reduced → 1-hydroxy-2-methyl-2-(E)-butenyl 4-diphosphate + Water + Nicotinamide adenine dinucleotide  (cytoplasm)
   Genes: g.209041.CDS.1390

7. 1-hydroxy-2-methyl-2-(E)-butenyl 4-diphosphate reductase (dmpp), EC 1.17.1.2
   1-hydroxy-2-methyl-2-(E)-butenyl 4-diphosphate + proton + Nicotinamide adenine dinucleotide - reduced → Dimethylallyl diphosphate + Water + Nicotinamide adenine dinucleotide  (cytoplasm)
   Genes: g.209041.CDS.1375 or g.209041.CDS.1267

8. 4-hydroxy-3-methylbut-2-enyl diphosphate reductase (NADP), reversible, EC 1.17.1.2
   1-hydroxy-2-methyl-2-(E)-butenyl 4-diphosphate + proton + Nicotinamide adenine dinucleotide phosphate - reduced ⇌ Dimethylallyl diphosphate + Water + Nicotinamide adenine dinucleotide phosphate  (cytoplasm)
   Genes: g.209041.CDS.1267 or g.209041.CDS.1375

9. 1-hydroxy-2-methyl-2-(E)-butenyl 4-diphosphate reductase (ipdp), EC 1.17.1.2
   1-hydroxy-2-methyl-2-(E)-butenyl 4-diphosphate + proton + Nicotinamide adenine dinucleotide - reduced → Water + Isopentenyl diphosphate + Nicotinamide adenine dinucleotide  (cytoplasm)
   Genes: g.209041.CDS.1375 or g.209041.CDS.1267

10. geranylgeranyltranstransferase, EC 2.5.1.81
   2-trans,6-trans,10-trans-geranylgeranyl diphosphate(3-) + Isopentenyl diphosphate → all-trans-Pentaprenyl diphosphate + Diphosphate  (cytoplasm)
   Genes: g.209041.CDS.338

11. trans-pentaprenyltranstransferase, EC 2.5.1.90
   Isopentenyl diphosphate + all-trans-Pentaprenyl diphosphate → all-trans-Hexaprenyl diphosphate + Diphosphate  (cytoplasm)
   Genes: g.209041.CDS.338

12. trans-hexaprenyltranstransferase, EC 2.5.1.30
   all-trans-Hexaprenyl diphosphate + Isopentenyl diphosphate → all-trans-Heptaprenyl diphosphate + Diphosphate  (cytoplasm)
   Genes: g.209041.CDS.338 and unknown gene

13. isopentenyl-diphosphateNAD(P)+ oxidoreductase, EC 1.17.1.2
   1-hydroxy-2-methyl-2-(E)-butenyl 4-diphosphate + proton + Nicotinamide adenine dinucleotide phosphate - reduced → Water + Isopentenyl diphosphate + Nicotinamide adenine dinucleotide phosphate  (cytoplasm)
   Genes: g.209041.CDS.1375 or g.209041.CDS.1267

Genes: g.209041.CDS.118, g.209041.CDS.1375, g.209041.CDS.1267, g.209041.CDS.1086, g.209041.CDS.669, g.209041.CDS.660, g.209041.CDS.274, g.209041.CDS.338, g.209041.CDS.1390, g.209041.CDS.2052, g.209041.CDS.2245

Subsystem: Terpenoid backbone biosynthesis